D-alanine biosynthesis in Clostridium porci

Class: Amino-acid biosynthesis. Proteins placed by automatic annotation (unreviewed entries).

Sub-pathway: D-alanine from L-alanine
Step 1 of 1: alanine racemase (EC 5.1.1.1). Genes: alr (FYJ39_01405, A0A7X2NI99)
  L-alanine = D-alanine [RHEA:20249]
